Carbohydrate metabolism > starch metabolism > degradation > hydrolysis and phosphorolysis > amylase activities > beta amylase
Solanum tuberosum, MapMan bin assignment (PLAZA 5.0)

Identifier: 3.2.3.3.1.2
Parent bin: Carbohydrate metabolism > starch metabolism > degradation > hydrolysis and phosphorolysis > amylase activities

Genes assigned to this bin (5):
LOC102590483 LOC102584887 LOC102594291 PGSC0003DMG400001855 LOC102584563
